Organism: Elioraea tepida MS-P2, genome GCF_019203965.1 (Alphaproteobacteria); 10 of 11 orthologous groups of one pathway present.

- IlvA, Threonine deaminase (COG1171; EC 4.3.1.19): KO353_RS00320 (WP_218285832.1, 326 aa), KO353_RS05360 (WP_218286693.1, 406 aa), KO353_RS05430 (WP_218286706.1, 404 aa), KO353_RS13355 (WP_218285248.1, 314 aa)
  L-threonine = 2-oxobutanoate + NH4(+)
- IlvB, Acetolactate synthase large subunit (COG0028; EC 2.2.1.6): KO353_RS01115 (WP_218285960.1, 605 aa), KO353_RS05975 (WP_218286803.1, 195 aa), KO353_RS09605 (WP_218284446.1, 515 aa), KO353_RS10265 (WP_218284591.1, 545 aa), KO353_RS13865 (WP_218285377.1, 607 aa), KO353_RS14460 (WP_218285482.1, 580 aa)
  2 pyruvate + H(+) = (2S)-2-acetolactate + CO2
- IlvH, Acetolactate synthase small subunit (COG0440; EC 2.2.1.6): KO353_RS13870 (WP_218287405.1, 169 aa)
  2 pyruvate + H(+) = (2S)-2-acetolactate + CO2
- IlvC, Ketol-acid reductoisomerase (COG0059; EC 1.1.1.86): KO353_RS13875 (WP_218285378.1, 339 aa)
  (1) (2R)-2,3-dihydroxy-3-methylbutanoate + NADP(+) = (2S)-2-acetolactate + NADPH + H(+). (2) (2R,3R)-2,3-dihydroxy-3-methylpentanoate + NADP(+) = (S)-2-ethyl-2-hydroxy-3-oxobutanoate + NADPH + H(+)
- IlvD, Dihydroxyacid dehydratase (COG0129; EC 4.2.1.9): KO353_RS01205 (WP_218287208.1, 571 aa), KO353_RS02915 (WP_218286273.1, 573 aa), KO353_RS04545 (WP_218286558.1, 596 aa)
  (2R)-2,3-dihydroxy-3-methylbutanoate = 3-methyl-2-oxobutanoate + H2O
- LeuA, Isopropylmalate synthase (COG0119; EC 2.3.3.13): KO353_RS07060 (WP_218286997.1, 303 aa), KO353_RS12460 (WP_268906187.1, 527 aa), KO353_RS13895 (WP_218285382.1, 534 aa)
  3-methyl-2-oxobutanoate + acetyl-CoA + H2O = (2S)-2-isopropylmalate + CoA + H(+)
- LeuC, 3-isopropylmalate dehydratase large subunit (COG0065; EC 4.2.1.33): KO353_RS04495 (WP_218286548.1, 471 aa), KO353_RS07310 (WP_218287041.1, 467 aa)
  (2R,3S)-3-isopropylmalate = (2S)-2-isopropylmalate
- LeuD, 3-isopropylmalate dehydratase small subunit (COG0066; EC 4.2.1.33): KO353_RS04490 (WP_218286547.1, 201 aa), KO353_RS07305 (WP_218287040.1, 205 aa)
  (2R,3S)-3-isopropylmalate = (2S)-2-isopropylmalate
- IlvE, Branched-chain amino acid aminotransferase (COG0115; EC 2.6.1.42): KO353_RS02120 (WP_218286127.1, 293 aa), KO353_RS06560 (WP_218286909.1, 298 aa)
  L-leucine + 2-oxoglutarate = 4-methyl-2-oxopentanoate + L-glutamate
- AspB, Alanine aminotransferase (COG0436; EC 2.6.1.2): KO353_RS00535 (WP_218285859.1, 415 aa), KO353_RS02950 (WP_218286278.1, 400 aa), KO353_RS10030 (WP_218284533.1, 388 aa), KO353_RS11500 (WP_218284847.1, 400 aa), KO353_RS11505 (WP_218284848.1, 410 aa), KO353_RS15405 (WP_218285652.1, 396 aa)
  L-alanine + 2-oxoglutarate = pyruvate + L-glutamate
Not found in this genome: TyrB (COG1448)

Pathway or system: Isoleucine, leucine, valine biosynthesis.
